# Fructose and mannose metabolism - Sneathia vaginalis
KEGG pathway sns00051
Organism: Sneathia vaginalis (Prokaryotes > Bacteria > Fusobacteriota > Sneathia)
Genes are placed on KEGG's reference pathway by orthology. The organism may not use every step.
Class: Metabolism > Carbohydrate metabolism

## GDP-Man biosynthesis, Fru-6P => GDP-Man (module M01000, partly present)
1) D-Fructose 6-phosphate <=> D-Mannose 6-phosphate. D-Mannose 6-phosphate <=> D-Fructose 6-phosphate (R00772, EC 5.3.1.8). Catalysed by mannose-6-phosphate isomerase: VC03_01015.
2) D-Mannose 6-phosphate <=> D-Mannose 1-phosphate. Reaction R01818. No gene is listed for this step.
3) D-Mannose 1-phosphate => GDP-mannose. GTP + D-Mannose 1-phosphate <=> Diphosphate + GDP-mannose (R00885, EC 2.7.7.13). Catalysed by mannose-1-phosphate guanylyltransferase: VC03_04065.

## Further reactions
  D-Fructose 6-phosphate => D-Fructose 1,6-bisphosphate. ATP + D-Fructose 6-phosphate <=> ADP + D-Fructose 1,6-bisphosphate (R00756, EC 2.7.1.11). Catalysed by 6-phosphofructokinase 1: VC03_04760.
  D-Fructose 1,6-bisphosphate => D-Fructose 6-phosphate. D-Fructose 1,6-bisphosphate + H2O <=> D-Fructose 6-phosphate + Orthophosphate (R00762, EC 3.1.3.11). Catalysed by fructose-1,6-bisphosphatase II: VC03_00895.
  D-Fructose 1,6-bisphosphate <=> D-Glyceraldehyde 3-phosphate. D-Fructose 1,6-bisphosphate <=> Glycerone phosphate + D-Glyceraldehyde 3-phosphate (R01068, EC 4.1.2.13). Catalysed by fructose-bisphosphate aldolase, class II: VC03_02290.
  D-Glyceraldehyde 3-phosphate <=> Glycerone phosphate (R01015, EC 5.3.1.1). Catalysed by triosephosphate isomerase (TIM): tpiA (VC03_02575).
  D-Fructose 1-phosphate <=> Glycerone phosphate + D-Glyceraldehyde (R02568, EC 4.1.2.13). Catalysed by fructose-bisphosphate aldolase, class II: VC03_02290.
  D-Fructose 1-phosphate => D-Fructose 1,6-bisphosphate. ATP + D-Fructose 1-phosphate <=> ADP + D-Fructose 1,6-bisphosphate (R13203, EC 2.7.1.56). Catalysed by 1-phosphofructokinase: VC03_01635.
  D-Fructose => D-Fructose 1-phosphate. Protein N(pi)-phospho-L-histidine + D-Fructose <=> Protein histidine + D-Fructose 1-phosphate (R03232, EC 2.7.1.202). Catalysed by fructose PTS system EIIA component: VC03_00745; fructose PTS system EIIBC or EIIC component: VC03_01640.
  D-Mannose => D-Mannose 6-phosphate. Protein N(pi)-phospho-L-histidine + D-Mannose <=> Protein histidine + D-Mannose 6-phosphate (R02630, EC 2.7.1.191). Catalysed by mannose PTS system EIIAB component: VC03_06440; mannose PTS system EIIC component: VC03_02170, VC03_02200, VC03_06445; mannose PTS system EIID component: VC03_02175, VC03_06450.
  alpha-D-Glucose <=> D-Fructose (R00878, EC 5.3.1.5). Catalysed by xylose isomerase: VC03_02145.
  D-Allose 6-phosphate <=> D-Allulose 6-phosphate (R09030, EC 5.3.1.6). Catalysed by ribose 5-phosphate isomerase B: VC03_00985.

## Compounds on the reference map, across all species
D-Fructose 6-phosphate; D-Fructose; GDP-mannose; Glycerone phosphate; D-Glyceraldehyde 3-phosphate; D-Mannose; (S)-Lactate; L-Sorbose; alpha-D-Glucose; D-Mannose 6-phosphate; GDP-L-fucose; D-Fructose 1,6-bisphosphate; Mannitol; (S)-Lactaldehyde; Mannan; L-Rhamnose; D-Glyceraldehyde; D-Mannose 1-phosphate; D-Mannitol 1-phosphate; beta-D-Fructose 2,6-bisphosphate; D-Sorbitol; L-Rhamnulose; GDP-D-mannuronate; L-Fucose; D-Fructose 1-phosphate; Sorbitol 6-phosphate; L-Fuculose 1-phosphate; L-Rhamnulose 1-phosphate; GDP-4-dehydro-6-deoxy-D-mannose; Fructan; D-Allose; L-Fuconate; L-Fuculose; (Alginate)n; L-Rhamnonate; L-Rhamnofuranose; 1,4-beta-D-Mannan; Sorbose 1-phosphate; D-Allose 6-phosphate; GDP-6-deoxy-D-talose; L-Fucose 1-phosphate; L-Rhamnono-1,4-lactone; GDP-6-deoxy-D-mannose; beta-D-Fructose 2-phosphate; 2-Dehydro-3-deoxy-L-fuconate; 2-Dehydro-3-deoxy-L-rhamnonate; (beta-D-Mannuronate)n; Oligouronide with 4-deoxy-alpha-L-erythro-hex-4-enopyranuronosyl group; ADP-mannose; 2-(alpha-D-Mannosyl)-3-phosphoglycerate; 2-O-(alpha-D-Mannosyl)-D-glycerate; L-Fucono-1,5-lactone; D-Allulose 6-phosphate; 2,4-Diketo-3-deoxy-L-fuconate; beta-L-Fucopyranose

## Related pathways
  Glycolysis / Gluconeogenesis; Galactose metabolism; Ascorbate and aldarate metabolism; Amino sugar and nucleotide sugar metabolism; Pyruvate metabolism
